Organism: Acidothermaceae bacterium B102, genome GCA_033097465.1 (Actinomycetota); 2 of 11 orthologous groups of one pathway present.

- ThiH, 2-iminoacetate synthase ThiH (COG1060; EC 4.1.99.19): acdb102_08900 (BEP12579.1, 398 aa), acdb102_08950 (BEP12584.1, 382 aa)
  L-tyrosine + S-adenosyl-L-methionine + NADPH = 2-iminoacetate + 4-methylphenol + 5'-deoxyadenosine + L-methionine + NADP(+)
- ThiL, Thiamine monophosphate kinase (COG0611; EC 2.7.4.16): acdb102_48850 (BEP16574.1, 326 aa)
  thiamine phosphate + ATP = thiamine diphosphate + ADP
Not found in this genome: ThiC (COG0422), ThiD (COG0351), ThiS (COG2104), ThiE (COG0352), ThiI (COG0301), ThiG (COG2022), ThiM (COG2145), ThiN (COG1564), ThiR (COG1992)

Pathway or system: Thiamine biosynthesis.
